Organism: Actinidia chinensis
Source: MapMan bin assignment (PLAZA 5.0)

Genes assigned to this bin (12):
Actinidia29469, Actinidia20473, Actinidia13267, Actinidia26700, Actinidia31008, Actinidia03467, Actinidia29468, Actinidia15699, Actinidia14629, Actinidia15393, Actinidia37977, Actinidia27856

MapMan bin: Solute transport > primary active transport > V-type ATPase complex > membrane V0 subcomplex > subunit c
Identifier: 24.1.1.1.2
Parent bin: Solute transport > primary active transport > V-type ATPase complex > membrane V0 subcomplex
